RNA biosynthesis > transcriptional regulation > transcription factor (SAP)
Acer truncatum, MapMan bin assignment (PLAZA 5.0)

Identifier: 15.5.46
Parent bin: RNA biosynthesis > transcriptional regulation

Genes assigned to this bin (1):
- Atru.chr6.3377
